L-phenylalanine biosynthesis in Amycolatopsis pithecellobii

Class: Amino-acid biosynthesis. Proteins placed by automatic annotation (unreviewed entries).

Sub-pathway: phenylpyruvate from prephenate
Step 1 of 1: prephenate dehydratase (EC 4.2.1.51). Genes: pheA (GKO32_20635, A0A6N7Z817)
  prephenate + H(+) = 3-phenylpyruvate + CO2 + H2O [RHEA:21648]
